Coenzyme F420 biosynthesis in Micromonospora craniellae

Class: Cofactor biosynthesis. Proteins placed by automatic annotation (unreviewed entries).

Member: phosphoenolpyruvate guanylyltransferase (EC 2.7.7.105). Genes: cofC (D0Q02_05025, A0A372G4R1)
  phosphoenolpyruvate + GTP + H(+) = enolpyruvoyl-2-diphospho-5'-guanosine + diphosphate [RHEA:30519]
